Organism: Brevibacillus nitrificans. Proteins placed by automatic annotation (unreviewed entries).

Sub-pathway: N(2)-acetyl-L-ornithine from L-glutamate
Step 2 of 4: acetylglutamate kinase (EC 2.7.2.8). Genes: argB (EDM59_01145, A0A3M8DPN3)
  N-acetyl-L-glutamate + ATP = N-acetyl-L-glutamyl 5-phosphate + ADP [RHEA:14629]
Step 3 of 4: N-acetyl-gamma-glutamyl-phosphate reductase (EC 1.2.1.38). Genes: argC (EDM59_01150, A0A3M8DQ31)
  N-acetyl-L-glutamate 5-semialdehyde + phosphate + NADP(+) = N-acetyl-L-glutamyl 5-phosphate + NADPH + H(+) [RHEA:21588]
Step 4 of 4: acetylornithine transaminase (EC 2.6.1.11). Genes: argD (EDM59_01140, A0A3M8DPT7)
  N(2)-acetyl-L-ornithine + 2-oxoglutarate = N-acetyl-L-glutamate 5-semialdehyde + L-glutamate [RHEA:18049]

Sub-pathway: carbamoyl phosphate from bicarbonate
Step 1 of 1: carbamoyl-phosphate synthase (glutamine-hydrolyzing) (EC 6.3.5.5). Genes: carA (EDM59_01135, A0A3M8DRJ8), carA (EDM59_00065, A0A3M8DRN2)
  hydrogencarbonate + L-glutamine + 2 ATP + H2O = carbamoyl phosphate + L-glutamate + 2 ADP + phosphate + 2 H(+) [RHEA:18633]
  L-glutamine + H2O = L-glutamate + NH4(+) [RHEA:15889]
Step 1 of 1: carbamoyl-phosphate synthase (glutamine-hydrolyzing) (EC 6.3.5.5); carbamoyl-phosphate synthase (ammonia) (EC 6.3.4.16). Genes: carB (EDM59_01130, A0A3M8DPL6), carB (EDM59_00060, A0A3M8DV05)
  hydrogencarbonate + L-glutamine + 2 ATP + H2O = carbamoyl phosphate + L-glutamate + 2 ADP + phosphate + 2 H(+) [RHEA:18633]
  hydrogencarbonate + NH4(+) + 2 ATP = carbamoyl phosphate + 2 ADP + phosphate + 2 H(+) [RHEA:18029]

Sub-pathway: L-arginine from L-ornithine and carbamoyl phosphate
Step 2 of 3: argininosuccinate synthase (EC 6.3.4.5). Genes: argG (EDM59_01105, A0A3M8DRJ1)
  L-citrulline + L-aspartate + ATP = 2-(N(omega)-L-arginino)succinate + AMP + diphosphate + H(+) [RHEA:10932]
Step 3 of 3: argininosuccinate lyase (EC 4.3.2.1). Genes: argH (EDM59_23455, A0A3M8CXA0), argH (EDM59_07345, A0A3M8DLD2), argH (EDM59_01100, A0A3M8DQ19)
  2-(N(omega)-L-arginino)succinate = fumarate + L-arginine [RHEA:24020]

Not placed at a step:
Other members. Genes: argR (EDM59_08395, A0A3M8DQ15)

Pathway: L-arginine biosynthesis (amino-acid biosynthesis) in Brevibacillus nitrificans.
